Organism: Eutrema salsugineum
Source: PlantRegMap (part 1 of 2)
Method: promoter motif matches that lie in conserved elements or pass the FunTFBS conservation filter

Targets with a functional binding site (FunTFBS) (617):
Thhalv10000057m.g, Thhalv10000085m.g, Thhalv10000112m.g, Thhalv10000120m.g, Thhalv10000167m.g, Thhalv10000227m.g, Thhalv10000275m.g, Thhalv10000276m.g, Thhalv10000297m.g, Thhalv10000314m.g, Thhalv10000318m.g, Thhalv10000442m.g, Thhalv10000453m.g, Thhalv10000464m.g, Thhalv10000628m.g, Thhalv10000678m.g, Thhalv10000725m.g, Thhalv10000754m.g, Thhalv10000795m.g, Thhalv10000836m.g, Thhalv10000838m.g, Thhalv10000969m.g, Thhalv10001044m.g, Thhalv10001087m.g, Thhalv10001110m.g,
Thhalv10001294m.g, Thhalv10001313m.g, Thhalv10001319m.g, Thhalv10001359m.g, Thhalv10001421m.g, Thhalv10001488m.g, Thhalv10001510m.g, Thhalv10001585m.g, Thhalv10001611m.g, Thhalv10001634m.g, Thhalv10001638m.g, Thhalv10001641m.g, Thhalv10001716m.g, Thhalv10001731m.g, Thhalv10001733m.g, Thhalv10001749m.g, Thhalv10001778m.g, Thhalv10001791m.g, Thhalv10001797m.g, Thhalv10001804m.g, Thhalv10001836m.g, Thhalv10001849m.g, Thhalv10001895m.g, Thhalv10001921m.g, Thhalv10001928m.g,
Thhalv10001956m.g, Thhalv10002001m.g, Thhalv10002018m.g, Thhalv10002067m.g, Thhalv10002083m.g, Thhalv10002135m.g, Thhalv10002172m.g, Thhalv10002256m.g, Thhalv10002311m.g, Thhalv10002315m.g, Thhalv10002336m.g, Thhalv10002373m.g, Thhalv10002434m.g, Thhalv10002468m.g, Thhalv10002514m.g, Thhalv10002595m.g, Thhalv10002599m.g, Thhalv10002660m.g, Thhalv10002675m.g, Thhalv10002717m.g, Thhalv10002734m.g, Thhalv10002843m.g, Thhalv10002931m.g, Thhalv10002989m.g, Thhalv10003046m.g,
Thhalv10003129m.g, Thhalv10003130m.g, Thhalv10003218m.g, Thhalv10003355m.g, Thhalv10003389m.g, Thhalv10003404m.g, Thhalv10003434m.g, Thhalv10003553m.g, Thhalv10003629m.g, Thhalv10003653m.g, Thhalv10003673m.g, Thhalv10003687m.g, Thhalv10003706m.g, Thhalv10003753m.g, Thhalv10003773m.g, Thhalv10003791m.g, Thhalv10003793m.g, Thhalv10003841m.g, Thhalv10003847m.g, Thhalv10003853m.g, Thhalv10003866m.g, Thhalv10004024m.g, Thhalv10004095m.g, Thhalv10004175m.g, Thhalv10004197m.g,
Thhalv10004233m.g, Thhalv10004293m.g, Thhalv10004404m.g, Thhalv10004427m.g, Thhalv10004428m.g, Thhalv10004435m.g, Thhalv10004442m.g, Thhalv10004496m.g, Thhalv10004509m.g, Thhalv10004631m.g, Thhalv10004676m.g, Thhalv10004727m.g, Thhalv10004738m.g, Thhalv10004767m.g, Thhalv10004831m.g, Thhalv10004890m.g, Thhalv10004896m.g, Thhalv10004934m.g, Thhalv10004960m.g, Thhalv10004975m.g, Thhalv10004985m.g, Thhalv10004987m.g, Thhalv10005052m.g, Thhalv10005191m.g, Thhalv10005239m.g,
Thhalv10005280m.g, Thhalv10005309m.g, Thhalv10005368m.g, Thhalv10005371m.g, Thhalv10005426m.g, Thhalv10005455m.g, Thhalv10005464m.g, Thhalv10005606m.g, Thhalv10005610m.g, Thhalv10005667m.g, Thhalv10005715m.g, Thhalv10005716m.g, Thhalv10005757m.g, Thhalv10005862m.g, Thhalv10005880m.g, Thhalv10005900m.g, Thhalv10005971m.g, Thhalv10006149m.g, Thhalv10006183m.g, Thhalv10006186m.g, Thhalv10006204m.g, Thhalv10006226m.g, Thhalv10006233m.g, Thhalv10006266m.g, Thhalv10006375m.g,
Thhalv10006389m.g, Thhalv10006472m.g, Thhalv10006504m.g, Thhalv10006523m.g, Thhalv10006529m.g, Thhalv10006634m.g, Thhalv10006638m.g, Thhalv10006642m.g, Thhalv10006660m.g, Thhalv10006665m.g, Thhalv10006694m.g, Thhalv10006695m.g, Thhalv10006712m.g, Thhalv10006730m.g, Thhalv10006736m.g, Thhalv10006889m.g, Thhalv10006956m.g, Thhalv10007060m.g, Thhalv10007111m.g, Thhalv10007138m.g, Thhalv10007194m.g, Thhalv10007261m.g, Thhalv10007298m.g, Thhalv10007329m.g, Thhalv10007360m.g,
Thhalv10007416m.g, Thhalv10007540m.g, Thhalv10007546m.g, Thhalv10007614m.g, Thhalv10007629m.g, Thhalv10007724m.g, Thhalv10007725m.g, Thhalv10007728m.g, Thhalv10007847m.g, Thhalv10007891m.g, Thhalv10007927m.g, Thhalv10007948m.g, Thhalv10007952m.g, Thhalv10007960m.g, Thhalv10008034m.g, Thhalv10008051m.g, Thhalv10008144m.g, Thhalv10008150m.g, Thhalv10008262m.g, Thhalv10008288m.g, Thhalv10008295m.g, Thhalv10008448m.g, Thhalv10008490m.g, Thhalv10008540m.g, Thhalv10008542m.g,
Thhalv10008546m.g, Thhalv10008598m.g, Thhalv10008620m.g, Thhalv10008642m.g, Thhalv10008746m.g, Thhalv10008749m.g, Thhalv10008859m.g, Thhalv10008888m.g, Thhalv10008936m.g, Thhalv10008938m.g, Thhalv10008943m.g, Thhalv10008988m.g, Thhalv10009041m.g, Thhalv10009063m.g, Thhalv10009100m.g, Thhalv10009118m.g, Thhalv10009162m.g, Thhalv10009367m.g, Thhalv10009380m.g, Thhalv10009402m.g, Thhalv10009418m.g, Thhalv10009429m.g, Thhalv10009436m.g, Thhalv10009447m.g, Thhalv10009456m.g,
Thhalv10009477m.g, Thhalv10009604m.g, Thhalv10009744m.g, Thhalv10009897m.g, Thhalv10009910m.g, Thhalv10009965m.g, Thhalv10009992m.g, Thhalv10009998m.g, Thhalv10010015m.g, Thhalv10010065m.g, Thhalv10010066m.g, Thhalv10010196m.g, Thhalv10010220m.g, Thhalv10010243m.g, Thhalv10010268m.g, Thhalv10010298m.g, Thhalv10010305m.g, Thhalv10010445m.g, Thhalv10010448m.g, Thhalv10010460m.g, Thhalv10010478m.g, Thhalv10010559m.g, Thhalv10010581m.g, Thhalv10010679m.g, Thhalv10010700m.g,
Thhalv10010704m.g, Thhalv10010734m.g, Thhalv10010784m.g, Thhalv10010807m.g, Thhalv10010839m.g, Thhalv10010849m.g, Thhalv10010906m.g, Thhalv10010909m.g, Thhalv10010910m.g, Thhalv10010982m.g, Thhalv10011023m.g, Thhalv10011054m.g, Thhalv10011061m.g, Thhalv10011143m.g, Thhalv10011166m.g, Thhalv10011277m.g, Thhalv10011291m.g, Thhalv10011294m.g, Thhalv10011301m.g, Thhalv10011335m.g, Thhalv10011393m.g, Thhalv10011439m.g, Thhalv10011480m.g, Thhalv10011485m.g, Thhalv10011639m.g,
Thhalv10011678m.g, Thhalv10011709m.g, Thhalv10011891m.g, Thhalv10012033m.g, Thhalv10012194m.g, Thhalv10012251m.g, Thhalv10012416m.g, Thhalv10012439m.g, Thhalv10012461m.g, Thhalv10012497m.g, Thhalv10012624m.g, Thhalv10012634m.g, Thhalv10012642m.g, Thhalv10012645m.g, Thhalv10012661m.g, Thhalv10012677m.g, Thhalv10012678m.g, Thhalv10012690m.g, Thhalv10012715m.g, Thhalv10012865m.g, Thhalv10012955m.g, Thhalv10012958m.g, Thhalv10013020m.g, Thhalv10013048m.g, Thhalv10013049m.g,
Thhalv10013114m.g, Thhalv10013155m.g, Thhalv10013334m.g, Thhalv10013378m.g, Thhalv10013460m.g, Thhalv10013668m.g, Thhalv10013842m.g, Thhalv10013861m.g, Thhalv10013887m.g, Thhalv10013957m.g, Thhalv10014006m.g, Thhalv10014150m.g, Thhalv10014152m.g, Thhalv10014193m.g, Thhalv10014201m.g, Thhalv10014355m.g, Thhalv10014407m.g, Thhalv10014432m.g, Thhalv10014439m.g, Thhalv10014679m.g, Thhalv10014687m.g, Thhalv10014736m.g, Thhalv10014742m.g, Thhalv10014763m.g, Thhalv10014833m.g,
Thhalv10014876m.g, Thhalv10014914m.g, Thhalv10015040m.g, Thhalv10015079m.g, Thhalv10015184m.g, Thhalv10015202m.g, Thhalv10015261m.g, Thhalv10015286m.g, Thhalv10015320m.g, Thhalv10015336m.g, Thhalv10015370m.g, Thhalv10015395m.g, Thhalv10015396m.g, Thhalv10015487m.g, Thhalv10015629m.g, Thhalv10015655m.g, Thhalv10015731m.g, Thhalv10015774m.g, Thhalv10015811m.g, Thhalv10015851m.g, Thhalv10015891m.g, Thhalv10016049m.g, Thhalv10016073m.g, Thhalv10016090m.g, Thhalv10016099m.g,
Thhalv10016101m.g, Thhalv10016112m.g, Thhalv10016159m.g, Thhalv10016179m.g, Thhalv10016181m.g, Thhalv10016260m.g, Thhalv10016263m.g, Thhalv10016348m.g, Thhalv10016407m.g, Thhalv10016421m.g, Thhalv10016543m.g, Thhalv10016717m.g, Thhalv10016819m.g, Thhalv10016859m.g, Thhalv10016860m.g, Thhalv10016863m.g, Thhalv10016888m.g, Thhalv10016908m.g, Thhalv10016966m.g, Thhalv10016987m.g, Thhalv10017083m.g, Thhalv10017137m.g, Thhalv10017233m.g, Thhalv10017287m.g, Thhalv10017305m.g,
Thhalv10017364m.g, Thhalv10017409m.g, Thhalv10017475m.g, Thhalv10017484m.g, Thhalv10017534m.g, Thhalv10017574m.g, Thhalv10017628m.g, Thhalv10017635m.g, Thhalv10017650m.g, Thhalv10017667m.g, Thhalv10017695m.g, Thhalv10017841m.g, Thhalv10017846m.g, Thhalv10017855m.g, Thhalv10017874m.g, Thhalv10017882m.g, Thhalv10017903m.g, Thhalv10017983m.g, Thhalv10017988m.g, Thhalv10017999m.g, Thhalv10018005m.g, Thhalv10018021m.g, Thhalv10018050m.g, Thhalv10018098m.g, Thhalv10018125m.g,
Thhalv10018189m.g, Thhalv10018193m.g, Thhalv10018207m.g, Thhalv10018303m.g, Thhalv10018307m.g, Thhalv10018443m.g, Thhalv10018458m.g, Thhalv10018483m.g, Thhalv10018527m.g, Thhalv10018561m.g, Thhalv10018620m.g, Thhalv10018817m.g, Thhalv10018890m.g, Thhalv10018922m.g, Thhalv10018937m.g, Thhalv10018951m.g, Thhalv10019197m.g, Thhalv10019240m.g, Thhalv10019277m.g, Thhalv10019285m.g, Thhalv10019389m.g, Thhalv10019411m.g, Thhalv10019495m.g, Thhalv10019558m.g, Thhalv10019792m.g,
Thhalv10019824m.g, Thhalv10019829m.g, Thhalv10019862m.g, Thhalv10019863m.g, Thhalv10019904m.g, Thhalv10019987m.g, Thhalv10019988m.g, Thhalv10020072m.g, Thhalv10020073m.g, Thhalv10020112m.g, Thhalv10020176m.g, Thhalv10020178m.g, Thhalv10020199m.g, Thhalv10020205m.g, Thhalv10020222m.g, Thhalv10020261m.g, Thhalv10020380m.g, Thhalv10020389m.g, Thhalv10020390m.g, Thhalv10020451m.g, Thhalv10020471m.g, Thhalv10020682m.g, Thhalv10020724m.g, Thhalv10020789m.g, Thhalv10020803m.g,
Thhalv10020805m.g, Thhalv10020819m.g, Thhalv10020884m.g, Thhalv10020982m.g, Thhalv10020993m.g, Thhalv10021023m.g, Thhalv10021085m.g, Thhalv10021088m.g, Thhalv10021117m.g, Thhalv10021118m.g, Thhalv10021142m.g, Thhalv10021220m.g, Thhalv10021274m.g, Thhalv10021288m.g, Thhalv10021291m.g, Thhalv10021296m.g, Thhalv10021682m.g, Thhalv10021751m.g, Thhalv10021860m.g, Thhalv10021920m.g, Thhalv10021931m.g, Thhalv10022017m.g, Thhalv10022092m.g, Thhalv10022158m.g, Thhalv10022166m.g,
Thhalv10022174m.g, Thhalv10022183m.g, Thhalv10022370m.g, Thhalv10022464m.g, Thhalv10022525m.g, Thhalv10022536m.g, Thhalv10022555m.g, Thhalv10022572m.g, Thhalv10022575m.g, Thhalv10022596m.g, Thhalv10022606m.g, Thhalv10022626m.g, Thhalv10022704m.g, Thhalv10022737m.g, Thhalv10022776m.g, Thhalv10022901m.g, Thhalv10022999m.g, Thhalv10023037m.g, Thhalv10023053m.g, Thhalv10023083m.g, Thhalv10023141m.g, Thhalv10023145m.g, Thhalv10023149m.g, Thhalv10023251m.g, Thhalv10023275m.g,
Thhalv10023291m.g, Thhalv10023299m.g, Thhalv10023405m.g, Thhalv10023493m.g, Thhalv10023617m.g, Thhalv10023628m.g, Thhalv10023633m.g, Thhalv10023695m.g, Thhalv10023768m.g, Thhalv10023777m.g, Thhalv10023847m.g, Thhalv10023849m.g, Thhalv10023853m.g, Thhalv10024154m.g, Thhalv10024182m.g, Thhalv10024215m.g, Thhalv10024275m.g, Thhalv10024374m.g, Thhalv10024402m.g, Thhalv10024451m.g, Thhalv10024490m.g, Thhalv10024519m.g, Thhalv10024542m.g, Thhalv10024552m.g, Thhalv10024580m.g,
Thhalv10024628m.g, Thhalv10024648m.g, Thhalv10024706m.g, Thhalv10024708m.g, Thhalv10024709m.g, Thhalv10024715m.g, Thhalv10024845m.g, Thhalv10024865m.g, Thhalv10024937m.g, Thhalv10025116m.g, Thhalv10025164m.g, Thhalv10025202m.g, Thhalv10025204m.g, Thhalv10025247m.g, Thhalv10025276m.g, Thhalv10025330m.g, Thhalv10025425m.g, Thhalv10025462m.g, Thhalv10025507m.g, Thhalv10025537m.g, Thhalv10025560m.g, Thhalv10025562m.g, Thhalv10025570m.g, Thhalv10025588m.g, Thhalv10025594m.g,
Thhalv10025657m.g, Thhalv10025747m.g, Thhalv10025847m.g, Thhalv10025856m.g, Thhalv10025887m.g, Thhalv10026004m.g, Thhalv10026034m.g, Thhalv10026039m.g, Thhalv10026065m.g, Thhalv10026100m.g, Thhalv10026317m.g, Thhalv10026342m.g, Thhalv10026361m.g, Thhalv10026395m.g, Thhalv10026407m.g, Thhalv10026462m.g, Thhalv10026581m.g, Thhalv10026632m.g, Thhalv10026640m.g, Thhalv10026677m.g, Thhalv10026821m.g, Thhalv10027042m.g, Thhalv10027061m.g, Thhalv10027111m.g, Thhalv10027135m.g,
Thhalv10027193m.g, Thhalv10027216m.g, Thhalv10027262m.g, Thhalv10027339m.g, Thhalv10027363m.g, Thhalv10027483m.g, Thhalv10027572m.g, Thhalv10027579m.g, Thhalv10027581m.g, Thhalv10027598m.g, Thhalv10027613m.g, Thhalv10027659m.g, Thhalv10027738m.g, Thhalv10027764m.g, Thhalv10027832m.g, Thhalv10027834m.g, Thhalv10027858m.g, Thhalv10027899m.g, Thhalv10027995m.g, Thhalv10028042m.g, Thhalv10028089m.g, Thhalv10028278m.g, Thhalv10028301m.g, Thhalv10028338m.g, Thhalv10028349m.g,
Thhalv10028436m.g, Thhalv10028522m.g, Thhalv10028634m.g, Thhalv10028743m.g, Thhalv10028744m.g, Thhalv10028840m.g, Thhalv10028842m.g, Thhalv10028937m.g, Thhalv10028953m.g, Thhalv10029022m.g, Thhalv10029033m.g, Thhalv10029082m.g, Thhalv10029140m.g, Thhalv10029154m.g, Thhalv10029223m.g, Thhalv10029450m.g, Thhalv10029515m.g

Targets with a motif in a conserved element (1286):
Thhalv10000058m.g, Thhalv10000084m.g, Thhalv10000105m.g, Thhalv10000137m.g, Thhalv10000153m.g, Thhalv10000180m.g, Thhalv10000197m.g, Thhalv10000204m.g, Thhalv10000252m.g, Thhalv10000267m.g, Thhalv10000300m.g, Thhalv10000305m.g, Thhalv10000312m.g, Thhalv10000326m.g, Thhalv10000394m.g, Thhalv10000426m.g, Thhalv10000443m.g, Thhalv10000531m.g, Thhalv10000556m.g, Thhalv10000568m.g, Thhalv10000578m.g, Thhalv10000637m.g, Thhalv10000731m.g, Thhalv10000739m.g, Thhalv10000776m.g,
Thhalv10000819m.g, Thhalv10000852m.g, Thhalv10000907m.g, Thhalv10000923m.g, Thhalv10000943m.g, Thhalv10000956m.g, Thhalv10000981m.g, Thhalv10001009m.g, Thhalv10001076m.g, Thhalv10001106m.g, Thhalv10001131m.g, Thhalv10001175m.g, Thhalv10001225m.g, Thhalv10001247m.g, Thhalv10001283m.g, Thhalv10001303m.g, Thhalv10001339m.g, Thhalv10001415m.g, Thhalv10001426m.g, Thhalv10001427m.g, Thhalv10001438m.g, Thhalv10001455m.g, Thhalv10001456m.g, Thhalv10001462m.g, Thhalv10001491m.g,
Thhalv10001494m.g, Thhalv10001495m.g, Thhalv10001498m.g, Thhalv10001503m.g, Thhalv10001559m.g, Thhalv10001730m.g, Thhalv10001755m.g, Thhalv10001764m.g, Thhalv10001774m.g, Thhalv10001783m.g, Thhalv10001809m.g, Thhalv10001825m.g, Thhalv10001846m.g, Thhalv10001852m.g, Thhalv10001881m.g, Thhalv10001948m.g, Thhalv10001957m.g, Thhalv10001958m.g, Thhalv10001971m.g, Thhalv10001997m.g, Thhalv10002026m.g, Thhalv10002069m.g, Thhalv10002114m.g, Thhalv10002121m.g, Thhalv10002166m.g,
Thhalv10002374m.g, Thhalv10002403m.g, Thhalv10002433m.g, Thhalv10002440m.g, Thhalv10002469m.g, Thhalv10002490m.g, Thhalv10002494m.g, Thhalv10002554m.g, Thhalv10002565m.g, Thhalv10002577m.g, Thhalv10002583m.g, Thhalv10002594m.g, Thhalv10002616m.g, Thhalv10002647m.g, Thhalv10002661m.g, Thhalv10002672m.g, Thhalv10002682m.g, Thhalv10002719m.g, Thhalv10002757m.g, Thhalv10002839m.g, Thhalv10002859m.g, Thhalv10002883m.g, Thhalv10002944m.g, Thhalv10003016m.g, Thhalv10003154m.g,
Thhalv10003206m.g, Thhalv10003262m.g, Thhalv10003267m.g, Thhalv10003294m.g, Thhalv10003310m.g, Thhalv10003357m.g, Thhalv10003396m.g, Thhalv10003407m.g, Thhalv10003470m.g, Thhalv10003527m.g, Thhalv10003555m.g, Thhalv10003556m.g, Thhalv10003575m.g, Thhalv10003595m.g, Thhalv10003601m.g, Thhalv10003618m.g, Thhalv10003627m.g, Thhalv10003628m.g, Thhalv10003647m.g, Thhalv10003664m.g, Thhalv10003682m.g, Thhalv10003711m.g, Thhalv10003718m.g, Thhalv10003720m.g, Thhalv10003730m.g,
Thhalv10003765m.g, Thhalv10003839m.g, Thhalv10003852m.g, Thhalv10003865m.g, Thhalv10003869m.g, Thhalv10003879m.g, Thhalv10003905m.g, Thhalv10003918m.g, Thhalv10003931m.g, Thhalv10003943m.g, Thhalv10003965m.g, Thhalv10003967m.g, Thhalv10003981m.g, Thhalv10004006m.g, Thhalv10004012m.g, Thhalv10004021m.g, Thhalv10004027m.g, Thhalv10004053m.g, Thhalv10004130m.g, Thhalv10004137m.g, Thhalv10004144m.g, Thhalv10004147m.g, Thhalv10004167m.g, Thhalv10004207m.g, Thhalv10004209m.g,
Thhalv10004250m.g, Thhalv10004256m.g, Thhalv10004267m.g, Thhalv10004275m.g, Thhalv10004282m.g, Thhalv10004329m.g, Thhalv10004336m.g, Thhalv10004341m.g, Thhalv10004358m.g, Thhalv10004370m.g, Thhalv10004405m.g, Thhalv10004409m.g, Thhalv10004426m.g, Thhalv10004444m.g, Thhalv10004481m.g, Thhalv10004491m.g, Thhalv10004516m.g, Thhalv10004522m.g, Thhalv10004524m.g, Thhalv10004575m.g, Thhalv10004582m.g, Thhalv10004626m.g, Thhalv10004628m.g, Thhalv10004640m.g, Thhalv10004647m.g,
Thhalv10004678m.g, Thhalv10004692m.g, Thhalv10004693m.g, Thhalv10004703m.g, Thhalv10004752m.g, Thhalv10004757m.g, Thhalv10004759m.g, Thhalv10004765m.g, Thhalv10004775m.g, Thhalv10004781m.g, Thhalv10004788m.g, Thhalv10004791m.g, Thhalv10004796m.g, Thhalv10004830m.g, Thhalv10004844m.g, Thhalv10004851m.g, Thhalv10004852m.g, Thhalv10004872m.g, Thhalv10004873m.g, Thhalv10004874m.g, Thhalv10004889m.g, Thhalv10004944m.g, Thhalv10004956m.g, Thhalv10004988m.g, Thhalv10004991m.g,
Thhalv10004994m.g, Thhalv10005007m.g, Thhalv10005016m.g, Thhalv10005022m.g, Thhalv10005039m.g, Thhalv10005042m.g, Thhalv10005088m.g, Thhalv10005098m.g, Thhalv10005107m.g, Thhalv10005114m.g, Thhalv10005164m.g, Thhalv10005184m.g, Thhalv10005238m.g, Thhalv10005255m.g, Thhalv10005256m.g, Thhalv10005259m.g, Thhalv10005272m.g, Thhalv10005283m.g, Thhalv10005325m.g, Thhalv10005332m.g, Thhalv10005334m.g, Thhalv10005335m.g, Thhalv10005369m.g, Thhalv10005373m.g, Thhalv10005407m.g,
Thhalv10005448m.g, Thhalv10005453m.g, Thhalv10005456m.g, Thhalv10005499m.g, Thhalv10005511m.g, Thhalv10005584m.g, Thhalv10005590m.g, Thhalv10005613m.g, Thhalv10005645m.g, Thhalv10005649m.g, Thhalv10005692m.g, Thhalv10005714m.g, Thhalv10005725m.g, Thhalv10005726m.g, Thhalv10005730m.g, Thhalv10005734m.g, Thhalv10005748m.g, Thhalv10005769m.g, Thhalv10005794m.g, Thhalv10005797m.g, Thhalv10005800m.g, Thhalv10005821m.g, Thhalv10005828m.g, Thhalv10005830m.g, Thhalv10005939m.g,
Thhalv10005955m.g, Thhalv10005963m.g, Thhalv10005993m.g, Thhalv10006014m.g, Thhalv10006023m.g, Thhalv10006048m.g, Thhalv10006051m.g, Thhalv10006054m.g, Thhalv10006060m.g, Thhalv10006095m.g, Thhalv10006096m.g, Thhalv10006098m.g, Thhalv10006114m.g, Thhalv10006115m.g, Thhalv10006150m.g, Thhalv10006151m.g, Thhalv10006160m.g, Thhalv10006173m.g, Thhalv10006216m.g, Thhalv10006275m.g, Thhalv10006276m.g, Thhalv10006294m.g, Thhalv10006334m.g, Thhalv10006348m.g, Thhalv10006358m.g,
Thhalv10006361m.g, Thhalv10006376m.g, Thhalv10006410m.g, Thhalv10006440m.g, Thhalv10006463m.g, Thhalv10006482m.g, Thhalv10006499m.g, Thhalv10006526m.g, Thhalv10006567m.g, Thhalv10006570m.g, Thhalv10006579m.g, Thhalv10006597m.g, Thhalv10006609m.g, Thhalv10006627m.g, Thhalv10006629m.g, Thhalv10006645m.g, Thhalv10006650m.g, Thhalv10006729m.g, Thhalv10006737m.g, Thhalv10006747m.g, Thhalv10006752m.g, Thhalv10006788m.g, Thhalv10006798m.g, Thhalv10006844m.g, Thhalv10006846m.g,
Thhalv10006867m.g, Thhalv10006899m.g, Thhalv10006908m.g, Thhalv10006946m.g, Thhalv10006947m.g, Thhalv10006963m.g, Thhalv10006987m.g, Thhalv10007047m.g, Thhalv10007065m.g, Thhalv10007127m.g, Thhalv10007131m.g, Thhalv10007183m.g, Thhalv10007187m.g, Thhalv10007188m.g, Thhalv10007193m.g, Thhalv10007203m.g, Thhalv10007219m.g, Thhalv10007232m.g, Thhalv10007278m.g, Thhalv10007287m.g, Thhalv10007288m.g, Thhalv10007294m.g, Thhalv10007345m.g, Thhalv10007383m.g, Thhalv10007389m.g,
Thhalv10007423m.g, Thhalv10007501m.g, Thhalv10007517m.g, Thhalv10007568m.g, Thhalv10007575m.g, Thhalv10007576m.g, Thhalv10007608m.g, Thhalv10007637m.g, Thhalv10007646m.g, Thhalv10007707m.g, Thhalv10007716m.g, Thhalv10007737m.g, Thhalv10007790m.g, Thhalv10007791m.g, Thhalv10007792m.g, Thhalv10007826m.g, Thhalv10007833m.g, Thhalv10007900m.g, Thhalv10007930m.g, Thhalv10007961m.g, Thhalv10007966m.g, Thhalv10008053m.g, Thhalv10008055m.g, Thhalv10008073m.g, Thhalv10008133m.g

Regulon: Thhalv10016913m.g targets
